Carnitine metabolism in Thalassorhabdomicrobium marinisediminis

Class: Amine and polyamine metabolism. Proteins placed by automatic annotation (unreviewed entries).

Member: carnitine 3-dehydrogenase (EC 1.1.1.108). Genes: DC363_06680 (A0A2T7FXE5)
  carnitine + NAD(+) = 3-dehydrocarnitine + NADH + H(+) [RHEA:19265]
